Pyridoxal 5'-phosphate salvage in Falsiroseomonas stagni DSM 19981

Class: Cofactor metabolism. Proteins placed by automatic annotation (unreviewed entries).

Sub-pathway: pyridoxal 5'-phosphate from pyridoxal
Step 1 of 1: pyridoxal kinase (EC 2.7.1.35). Genes: pdxY (SAMN02745775_11151, A0A1I4DKN9)
  pyridoxal + ATP = pyridoxal 5'-phosphate + ADP + H(+) [RHEA:10224]

Sub-pathway: pyridoxal 5'-phosphate from pyridoxine 5'-phosphate
Step 1 of 1: pyridoxal 5'-phosphate synthase (EC 1.4.3.5). Genes: pdxH (SAMN02745775_11085, A0A1I4DEX1)
  pyridoxine 5'-phosphate + O2 = pyridoxal 5'-phosphate + H2O2 [RHEA:15149]
  pyridoxamine 5'-phosphate + O2 + H2O = pyridoxal 5'-phosphate + H2O2 + NH4(+) [RHEA:15817]
